MapMan bin: Coenzyme metabolism > iron-sulfur cluster assembly machinery > plastid-to-cytosol iron-sulfur cluster transfer
Species: Trochodendron aralioides
Database: MapMan bin assignment (PLAZA 5.0)
Identifier: 7.11.4
Parent bin: Coenzyme metabolism > iron-sulfur cluster assembly machinery
Child terms with annotated genes: Coenzyme metabolism > iron-sulfur cluster assembly machinery > plastid-to-cytosol iron-sulfur cluster transfer > transfer factor (NEET) (1)

Coenzyme metabolism > iron-sulfur cluster assembly machinery > plastid-to-cytosol iron-sulfur cluster transfer > transfer factor (NEET) (1):
TAR375G0687
